A KEGG organism pathway
Organism: Metallosphaera cuprina (Prokaryotes > Archaea > Thermoproteota > Metallosphaera)
Projected from a reference pathway through KEGG orthologs, so not all of it need apply to this organism.

[Reactions]
  5-Fluoromuconolactone => 2-Maleylacetate. 5-Fluoromuconolactone + H2O <=> 2-Maleylacetate + Hydrofluoric acid (R08120, EC 3.1.1.45). Catalysed by carboxymethylenebutenolidase: Mcup_0961.
  4-Fluoromuconolactone => 2-Maleylacetate. 4-Fluoromuconolactone + H2O <=> 2-Maleylacetate + Hydrofluoric acid (R08121, EC 3.1.1.45). Catalysed by carboxymethylenebutenolidase: Mcup_0961.

The pathway described above: Fluorobenzoate degradation - Metallosphaera cuprina
KEGG pathway mcn00364
Class: Metabolism > Xenobiotics biodegradation and metabolism
